Type III secretion system in Thermoleophilum album YS-3

Genome GCF_028867705.1 (Actinomycetota); 6 of 37 orthologous groups present.

- MltE, Lytic murein transglycosylase or regulatory protein (may contain LysM/invasin domain), includes type III secretion system proteins IagB/IpgF/YsaH (COG0741): JDY09_RS02890 (WP_274717511.1, 500 aa), JDY09_RS04785 (WP_274717936.1, 188 aa), JDY09_RS05975 (WP_274716016.1, 214 aa)
- SctL, Flagellar biosynthesis/Type III secretion system stator protein FliH/YscL/OrgB/HrpE, SctL family (COG1317): JDY09_RS04760 (WP_274717929.1, 202 aa)
- SctN, Flagellar biosynthesis/Type III secretion system ATPase FliI/YscN/InvC/EscN, SctN family (COG1157): JDY09_RS04765 (WP_274717930.1, 489 aa)
- SctP, Type III secretion system needle length ruler YscP/SsaP/HrpP, SctP family (COG6016): JDY09_RS04790 (WP_274717937.1, 484 aa)
- SctQ, Flagellar biosynthesis/Type III secretion system protein FliN/YscQ/SpaO/HrcQ, SctQ family (COG1886): JDY09_RS04775 (WP_274717932.1, 104 aa), JDY09_RS04830 (WP_274717945.1, 122 aa)
- YlqH, Type III secretion system substrate exporter, FlhB-like (COG2257): JDY09_RS04700 (WP_274717913.1, 98 aa)
Not found in this genome: FlgN (COG3418), LcrH (COG6021), LcrQ (COG6030), SctA (COG6009), SctB (COG6010), SctD (COG6011), SctE (COG5613), SctF (COG6012), SctG (COG3126), SctI (COG6013), SctJ (COG4669), SctK (COG6014), SctO (COG6015), SctR (COG4790), SctS (COG4794), SctT (COG4791), SctU (COG4792), SctV (COG4789), SctW (COG6017), SycN (COG6023), TyeA (COG6024), YopE (COG6025), YopH (COG5599), YopM (COG4886), YopP (COG6026), YopR (COG6028), YopT (COG6029), YscB (COG6020), YscE (COG6019), YscG (COG6018), YscX (COG6022)
